Organism: Camponotus floridanus. Proteins placed by automatic annotation (unreviewed entries).

Other members. Genes: EAG_11977 (E2A382)

Pathway: succinyl-CoA degradation (ketone metabolism) in Camponotus floridanus.
